Organism: Canibacter oris. Proteins placed by automatic annotation (unreviewed entries).

Other members. Genes: F5897_000815 (A0A840DN70)

Pathway: S-adenosyl-L-methionine biosynthesis (amino-acid biosynthesis) in Canibacter oris.
